Pectin degradation in Kribbella pittospori

Class: Glycan metabolism. Proteins placed by automatic annotation (unreviewed entries).

Sub-pathway: 2-dehydro-3-deoxy-D-gluconate from pectin
Step 4 of 5: 5-dehydro-4-deoxy-D-glucuronate isomerase (EC 5.3.1.17). Genes: kduI (E0H73_00940, A0A4R0KWV3)
  5-dehydro-4-deoxy-D-glucuronate = 3-deoxy-D-glycero-2,5-hexodiulosonate [RHEA:23896]
